Protein translocation > mitochondrion > outer mitochondrion membrane SAM insertion system > component Metaxin
Aquilegia oxysepala, MapMan bin assignment (PLAZA 5.0)

Identifier: 23.2.2.2
Parent bin: Protein translocation > mitochondrion > outer mitochondrion membrane SAM insertion system

Genes assigned to this bin (1):
- Aqoxy7G02735
